Organism: Halogranum gelatinilyticum. Proteins placed by automatic annotation (unreviewed entries).

Sub-pathway: dinitrogen from nitrate
Step 4 of 4: nitrous-oxide reductase (EC 1.7.2.4). Genes: SAMN04487949_3382 (A0A1G9YN65)
  N2 + 2 Fe(III)-[cytochrome c] + H2O = nitrous oxide + 2 Fe(II)-[cytochrome c] + 2 H(+) [RHEA:43108]

Pathway: nitrate reduction (denitrification) (nitrogen metabolism) in Halogranum gelatinilyticum.
